Amino acid metabolism > amino acid degradation > arginine > urease accessory protein activities > urease accessory protein (ureF)
Physcomitrium patens, MapMan bin assignment (MapMan store resource 542)

Identifier: 4.6.1.3.2
Parent bin: Amino acid metabolism > amino acid degradation > arginine > urease accessory protein activities

Genes assigned to this bin (1):
- pp3c21_1390v3.1
